Biotin biosynthesis in Arcobacter caeni

Class: Cofactor biosynthesis. Proteins placed by automatic annotation (unreviewed entries).

Sub-pathway: 7,8-diaminononanoate from 8-amino-7-oxononanoate (SAM route)
Step 1 of 1: adenosylmethionine--8-amino-7-oxononanoate transaminase (EC 2.6.1.62). Genes: bioA (B0174_04135, A0A363D2E7)
  (8S)-8-amino-7-oxononanoate + S-adenosyl-L-methionine = S-adenosyl-4-methylsulfanyl-2-oxobutanoate + (7R,8S)-7,8-diammoniononanoate [RHEA:16861]

Sub-pathway: biotin from 7,8-diaminononanoate
Step 1 of 2: dethiobiotin synthase (EC 6.3.3.3). Genes: bioD (B0174_08055, A0A363CY64)
  (7R,8S)-7,8-diammoniononanoate + CO2 + ATP = (4R,5S)-dethiobiotin + ADP + phosphate + 3 H(+) [RHEA:15805]
  (7R,8S)-8-amino-7-(carboxyamino)nonanoate + ATP = (4R,5S)-dethiobiotin + ADP + phosphate + H(+) [RHEA:63684]
Step 2 of 2: biotin synthase (EC 2.8.1.6). Genes: bioB (B0174_06255, A0A363CZD8)
  (4R,5S)-dethiobiotin + (sulfur carrier)-SH + 2 reduced [2Fe-2S]-[ferredoxin] + 2 S-adenosyl-L-methionine = (sulfur carrier)-H + biotin + 2 5'-deoxyadenosine + 2 L-methionine + 2 oxidized [2Fe-2S]-[ferredoxin] [RHEA:22060]
